L-ascorbate biosynthesis in Nonomuraea aridisoli

Class: Cofactor biosynthesis. Proteins placed by automatic annotation (unreviewed entries).

Other members. Genes: C1J01_31230 (A0A2W2E8E5)
